Organism: Thermogemmatispora aurantia. Proteins placed by automatic annotation (unreviewed entries).

Sub-pathway: L-seryl-tRNA(Sec) from L-serine and tRNA(Sec)
Step 1 of 1: serine--tRNA ligase (EC 6.1.1.11). Genes: serS_2 (KTAU_19780, A0A5J4K9I4)
  tRNA(Sec) + L-serine + ATP = L-seryl-tRNA(Sec) + AMP + diphosphate + H(+) [RHEA:42580]
  tRNA(Ser) + L-serine + ATP = L-seryl-tRNA(Ser) + AMP + diphosphate + H(+) [RHEA:12292]

Sub-pathway: selenocysteinyl-tRNA(Sec) from L-seryl-tRNA(Sec) (bacterial route)
Step 1 of 1: L-seryl-tRNA(Sec) selenium transferase (EC 2.9.1.1). Genes: selA (KTAU_44250, A0A5J4KI12)
  L-seryl-tRNA(Sec) + selenophosphate + H(+) = L-selenocysteinyl-tRNA(Sec) + phosphate [RHEA:22728]

Pathway: selenocysteinyl-tRNA(Sec) biosynthesis (aminoacyl-trna biosynthesis) in Thermogemmatispora aurantia.
